Pathway: Viral life cycle - HIV-1 - Poecilia reticulata (guppy)
KEGG pathway pret03250
Organism: Poecilia reticulata (guppy) (Eukaryotes > Animals > Fishes > other Teleostei)
Derived from the reference map by orthology, which does not show that the pathway is active here.
Class: Genetic Information Processing > Information processing in viruses

Interactions and regulation (reference wiring, genes placed by orthology)
- hgs binds tsg101a.
- ppiaa/ppiab binds tnpo3.
- tnpo3 binds cpsf6/cpsf7.
- cpsf6/cpsf7 binds tnpo3.
- tnpo3 binds ppiaa/ppiab.
- ran binds xpo1a/xpo1b.
- aff4 binds cdk9, ccnt2a/ccnt1/ccnt2b and mllt1a/mllt3.
- cdk9 phosphorylates nelfa/nelfb/nelfcd and supt4h1/supt5h.

Genes
- furina (103462559): furin-1-like isoform X1 [K01349; EC 3.4.21.75]
- furinb (103466119): furin [K01349; EC 3.4.21.75]
- cdk9 (103474093): cyclin-dependent kinase 9 isoform X1 [K02211; EC 2.7.11.22, 2.7.11.23]
- ppiaa (103470758): peptidyl-prolyl cis-trans isomerase-like [K03767; EC 5.2.1.8]
- ppiab (103473200): peptidyl-prolyl cis-trans isomerase A [K03767; EC 5.2.1.8]
- 103478363: C-C chemokine receptor type 5-like [K04180]
- 103478366: C-C chemokine receptor type 5-like isoform X1 [K04180]
- cxcr4 (103460829): C-X-C chemokine receptor type 4 [K04189]
- 103478845: C-X-C chemokine receptor type 4-like [K04189]
- crebbpa (103464091): CREB-binding protein-like isoform X1 [K04498; EC 2.3.1.48]
- ep300b (103468460): histone acetyltransferase p300-like isoform X1 [K04498; EC 2.3.1.48]
- crebbpb (103469191): CREB-binding protein isoform X1 [K04498; EC 2.3.1.48]
- ep300a (103482005): histone acetyltransferase p300-like isoform X1 [K04498; EC 2.3.1.48]
- kat2a (103469408): histone acetyltransferase KAT2A [K06062; EC 2.3.1.48]
- kat2b (103472353): histone acetyltransferase KAT2B isoform X1 [K06062; EC 2.3.1.48]
- cd4-1 (103477977): uncharacterized protein LOC103477977 [K06454]
- ran (103471374): GTP-binding nuclear protein Ran isoform X1 [K07936]
- pin1 (103462134): peptidyl-prolyl cis-trans isomerase NIMA-interacting 1 [K09578; EC 5.2.1.8]
- 103458444: microtubule-associated protein 1S-like [K10429]
- map1aa (103462968): microtubule-associated protein 1A isoform X1 [K10429]
- map1sa (103463269): microtubule-associated protein 1S isoform X1 [K10429]
- map1ab (103465684): microtubule-associated protein 1A-like [K10429]
- map1b (103473402): microtubule-associated protein 1B [K10429]
- smarcb1a (103469839): SWI/SNF-related matrix-associated actin-dependent regulator of chromatin subfamily B member 1 [K11648]
- 103474056: SWI/SNF-related matrix-associated actin-dependent regulator of chromatin subfamily B member 1-like [K11648]
- ranbp2 (103461037): E3 SUMO-protein ligase RanBP2 [K12172; EC 2.3.2.-]
- hgs (103468795): hepatocyte growth factor-regulated tyrosine kinase substrate isoform X1 [K12182]
- tsg101a (103466146): tumor susceptibility gene 101 protein [K12183]
- chmp4ba (103464227): charged multivesicular body protein 4b-like [K12194]
- 103468028: charged multivesicular body protein 4b [K12194]
- 103468818: charged multivesicular body protein 6-like [K12195]
- chmp6b (103481849): charged multivesicular body protein 6 [K12195]
- 103463808: vacuolar protein sorting-associated protein 4B-like [K12196]
- vps4a (103466308): vacuolar protein sorting-associated protein 4A [K12196]
- vps4b (103479576): vacuolar protein sorting-associated protein 4B isoform X1 [K12196]
- pdcd6ip (103472325): programmed cell death 6-interacting protein isoform X1 [K12200]
- xpo1a (103469967): exportin-1 [K14290]
- xpo1b (103477318): exportin-1 isoform X1 [K14290]
- nup153 (103472388): nuclear pore complex protein Nup153 [K14296]
- cpsf6 (103459275): cleavage and polyadenylation specificity factor subunit 6/7 [K14398]
- cpsf7 (103462427): cleavage and polyadenylation specificity factor subunit 6/7 [K14398]
- 103465030: interferon-induced GTP-binding protein Mx-like [K14754]
- supt4h1 (103476063): transcription elongation factor SPT4 [K15171]
- supt5h (103460047): transcription elongation factor SPT5 [K15172]
- nelfa (103475966): negative elongation factor A [K15179]
- nelfb (103469596): negative elongation factor B [K15180]
- nelfcd (103465304): negative elongation factor C/D [K15181]
- aff4 (103475358): AF4/FMR2 family member 4 [K15185]
- mllt1a (103468237): protein ENL isoform X1 [K15187]
- mllt3 (103480098): protein AF-9 isoform X2 [K15187]
- ccnt2a (103460300): cyclin T [K15188]
- ccnt1 (103467911): cyclin T [K15188]
- ccnt2b (103476325): cyclin T [K15188]
- tnpo3 (103459825): transportin-3 [K15436]
- bicd2b (103465118): protein bicaudal D homolog 2-like isoform X1 [K18739]
- bicd2a (103467573): protein bicaudal D homolog 2 [K18739]
- 103467950: protein bicaudal D homolog 2-like [K18739]
- bicd1a (103481190): protein bicaudal D homolog 1 isoform X1 [K18739]
- 103461373: deoxynucleoside triphosphate triphosphohydrolase SAMHD1-like [K22544; EC 3.1.5.-]
- 103467464: deoxynucleoside triphosphate triphosphohydrolase SAMHD1-like isoform X2 [K22544; EC 3.1.5.-]
- samhd1a (103467467): deoxynucleoside triphosphate triphosphohydrolase SAMHD1-like [K22544; EC 3.1.5.-]
- 103467935: deoxynucleoside triphosphate triphosphohydrolase SAMHD1-like [K22544; EC 3.1.5.-]
- psip1a (103472885): PC4 and SFRS1-interacting protein [K25057]
- serinc5 (103470408): serine incorporator 5 [K25655]
- serinc3 (103465506): serine incorporator 1-like [K25661]
- fez1 (103476222): fasciculation and elongation protein zeta-1 [K25663]
- mdfic (103459466): MyoD family inhibitor domain-containing protein [K27688]
